Organism: Bambusicola thoracicus. Proteins placed by automatic annotation (unreviewed entries).

Sub-pathway: CTP from cytidine
Step 1 of 3: uridine/cytidine kinase (EC 2.7.1.48). Genes: CIB84_009444 (A0A2P4SRS0)
  uridine + ATP = UMP + ADP + H(+) [RHEA:16825]
  cytidine + ATP = CMP + ADP + H(+) [RHEA:24674]
Step 1 of 3: uridine/cytidine kinase (EC 2.7.1.48). Genes: CIB84_013393 (A0A2P4SFG6), CIB84_012076 (A0A2P4SJA0)
  cytidine + ATP = CMP + ADP + H(+) [RHEA:24674]
  uridine + ATP = UMP + ADP + H(+) [RHEA:16825]

Pathway: CTP biosynthesis via salvage pathway (pyrimidine metabolism) in Bambusicola thoracicus.
